Target: Il1rl1
Organism: Rattus norvegicus (translated from human by orthology)
Identifier: F1LR63

Regulation collected from pathway and interaction resources:
- Il33 (Interleukin-33) activates Il1rl1 [Baccin2019, CellTalkDB, DIP, Guide2Pharma, HINT, HPRD, InnateDB, SIGNOR, SPIKE, UniProt, connectomeDB2020; PMID 29247993, 23980170, 19439663, 16286016, 19559631, 18450470, 19836339, 17145710, 19996325, 20926795, 29763370]
- A6I3I7 acts on Il1rl1 [Cellinker, Wojtowicz2020; PMID 32822567]
- A6JAJ1 acts on Il1rl1 [Cellinker, Wojtowicz2020; PMID 32822567]
- Axl acts on Il1rl1 [Cellinker, Wojtowicz2020; PMID 32822567]
- Eda acts on Il1rl1 [Cellinker; PMID 32589946]
- Hapln1 (Hyaluronan and proteoglycan link protein 1) acts on Il1rl1 [Cellinker, Wojtowicz2020; PMID 32822567]
- Mpig6b acts on Il1rl1 [Cellinker, Wojtowicz2020; PMID 32822567]
- Foxp3 regulates transcription of Il1rl1 [HTRIdb; PMID 20554955]
- Gata1 (Erythroid transcription factor) represses transcription of Il1rl1 [ARACNe-GTEx, ExTRI, NTNU.Curated, TRRUST, DoRothEA confidence D; PMID 22865859]
- Gata2 (Endothelial transcription factor GATA-2) induces transcription of Il1rl1 [ENCODE-proximal, ExTRI, NTNU.Curated, PAZAR, TRRUST, DoRothEA confidence A; PMID 22865859]
- Hes1 (Transcription factor HES-1) induces transcription of Il1rl1 [Pavlidis2021; PMID 25733872]